Organism: Komagataeibacter xylinus E25, genome GCF_000550765.1 (Alphaproteobacteria); 10 of 16 orthologous groups of one pathway present.

- RsmA, 16S rRNA A1518 and A1519 N6-dimethyltransferase RsmA/KsgA/DIM1 (COG0030; EC 2.1.1.182): H845_RS10485 (WP_025439017.1, 283 aa), H845_RS17870 (WP_025440210.1, 152 aa)
  adenosine(1518)/adenosine(1519) in 16S rRNA + 4 S-adenosyl-L-methionine = N(6)-dimethyladenosine(1518)/N(6)-dimethyladenosine(1519) in 16S rRNA + 4 S-adenosyl-L-homocysteine + 4 H(+)
- RsmB, 16S rRNA C967 or C1407 C5-methylase, RsmB/RsmF family (COG0144; EC 2.1.1.176): H845_RS01570 (WP_025437390.1, 444 aa), H845_RS08815 (WP_025438722.1, 431 aa)
  cytidine(967) in 16S rRNA + S-adenosyl-L-methionine = 5-methylcytidine(967) in 16S rRNA + S-adenosyl-L-homocysteine + H(+)
- RsmE, 16S rRNA U1498 N3-methylase RsmE (COG1385; EC 2.1.1.193): H845_RS08465 (WP_025438655.1, 241 aa)
  uridine(1498) in 16S rRNA + S-adenosyl-L-methionine = N(3)-methyluridine(1498) in 16S rRNA + S-adenosyl-L-homocysteine + H(+)
- RsmG, 16S rRNA G527 N7-methylase RsmG (COG0357; EC 2.1.1.170): H845_RS15145 (WP_025439830.1, 202 aa)
  guanosine(527) in 16S rRNA + S-adenosyl-L-methionine = N(7)-methylguanosine(527) in 16S rRNA + S-adenosyl-L-homocysteine
- RmsH, 16S rRNA C1402 N4-methylase RsmH (COG0275; EC 2.1.1.199): H845_RS09535 (WP_025438853.1, 333 aa)
  cytidine(1402) in 16S rRNA + S-adenosyl-L-methionine = N(4)-methylcytidine(1402) in 16S rRNA + S-adenosyl-L-homocysteine + H(+)
- RsmI, 16S rRNA C1402 (ribose-2'-O) methylase RsmI (COG0313; EC 2.1.1.198): H845_RS08445 (WP_025438651.1, 329 aa)
  cytidine(1402) in 16S rRNA + S-adenosyl-L-methionine = 2'-O-methylcytidine(1402) in 16S rRNA + S-adenosyl-L-homocysteine + H(+)
- RimM, 16S rRNA maturation factor RimM (COG0806): H845_RS10140 (WP_025438953.1, 183 aa)
- RsuA, 16S rRNA U516 or 23S rRNA U2605 pseudouridylate synthase RsuA (COG1187; EC 5.4.99.19): H845_RS15120 (WP_025439826.1, 255 aa)
  uridine(516) in 16S rRNA = pseudouridine(516) in 16S rRNA
- YbeY, 16S rRNA maturation RNase YbeY (COG0319): H845_RS08690 (WP_025438697.1, 170 aa)
- RlmE, 16S rRNA U1369 methylase RlmE/FtsJ (COG0293): H845_RS08585 (WP_025438676.1, 254 aa)
Not found in this genome: RsmC (COG2813), RsmD (COG0742), IMP4 (COG2136), Nop10 (COG2260), Tsr3 (COG2042), GAR1 (COG3277)

Pathway or system: 16S rRNA modification.
